Multi-process regulation > TOR (Target Of Rapamycin) signalling > TORC complex > phosphatidylinositol kinase component TOR
Triticum dicoccoides, MapMan bin assignment (PLAZA 5.0)

Identifier: 27.10.1.1
Parent bin: Multi-process regulation > TOR (Target Of Rapamycin) signalling > TORC complex

Genes assigned to this bin (2):
- LOC119340426 (serine/threonine-protein kinase TOR-like)
- TRIDC1AG034260
